# Glycine, serine and threonine metabolism - Luteibacter anthropi
KEGG pathway lanh00260
Organism: Luteibacter anthropi (Prokaryotes > Bacteria > other Gammaproteobacteria > Luteibacter)
Projected from a reference pathway through KEGG orthologs, so not all of it need apply to this organism.
Class: Metabolism > Amino acid metabolism

## Threonine biosynthesis, aspartate => homoserine => threonine (module M00018, complete in this genome)
1. L-Aspartate => 4-Phospho-L-aspartate. ATP + L-Aspartate <=> ADP + 4-Phospho-L-aspartate (R00480, EC 2.7.2.4). Catalysed by bifunctional diaminopimelate decarboxylase / aspartate kinase: KR767_11535.
2. 4-Phospho-L-aspartate => L-Aspartate 4-semialdehyde. L-Aspartate 4-semialdehyde + Orthophosphate + NADP+ <=> 4-Phospho-L-aspartate + NADPH + H+ (R02291, EC 1.2.1.11). Catalysed by aspartate-semialdehyde dehydrogenase: KR767_15120.
3. L-Aspartate 4-semialdehyde <=> L-Homoserine. L-Homoserine + NAD+ <=> L-Aspartate 4-semialdehyde + NADH + H+ (R01773, EC 1.1.1.3). Catalysed by homoserine dehydrogenase: KR767_05495, KR767_12090. Alternatively: L-Homoserine + NADP+ <=> L-Aspartate 4-semialdehyde + NADPH + H+ (R01775, EC 1.1.1.3). Catalysed by homoserine dehydrogenase: KR767_05495, KR767_12090.
4. L-Homoserine => O-Phospho-L-homoserine. ATP + L-Homoserine <=> ADP + O-Phospho-L-homoserine (R01771, EC 2.7.1.39). Catalysed by homoserine kinase: KR767_05500.
5. O-Phospho-L-homoserine => L-Threonine. O-Phospho-L-homoserine + H2O <=> L-Threonine + Orthophosphate (R01466, EC 4.2.3.1). Catalysed by threonine synthase: thrC (KR767_05505).

## Betaine biosynthesis, choline => betaine (module M00555, complete in this genome)
1. Choline => Betaine aldehyde. Choline + Acceptor <=> Betaine aldehyde + Reduced acceptor (R01025, EC 1.1.99.1). Catalysed by choline dehydrogenase: betA (KR767_04495).
2. Betaine aldehyde => Betaine. Betaine aldehyde + NAD+ + H2O <=> Betaine + NADH + 2 H+ (R02565, EC 1.2.1.8). Catalysed by betaine-aldehyde dehydrogenase: betB (KR767_04500). Alternatively: Betaine aldehyde + NADP+ + H2O <=> Betaine + NADPH + 2 H+ (R02566, EC 1.2.1.8). Catalysed by betaine-aldehyde dehydrogenase: betB.

## Glycine cleavage system (module M00621, complete in this genome)
1. Glycine + Lipoylprotein <=> [Protein]-S8-aminomethyldihydrolipoyllysine + CO2 (R03425, EC 1.4.4.2). Catalysed by glycine cleavage system P protein (glycine dehydrogenase): gcvP (KR767_14130).
2. [Protein]-S8-aminomethyldihydrolipoyllysine + Tetrahydrofolate <=> Dihydrolipoylprotein + 5,10-Methylenetetrahydrofolate + Ammonia (R04125, EC 2.1.2.10). Catalysed by glycine cleavage system T protein (aminomethyltransferase): gcvT (KR767_02805).
3. Dihydrolipoylprotein => Lipoylprotein. Dihydrolipoylprotein + NAD+ <=> Lipoylprotein + NADH + H+ (R03815, EC 1.8.1.4). Catalysed by dihydrolipoyl dehydrogenase: lpdA (KR767_03815), lpdA (KR767_20825).
4. From the substrate of step 2: Glycine + Tetrahydrofolate => Ammonia + 5,10-Methylenetetrahydrofolate. Glycine + Tetrahydrofolate + NAD+ <=> 5,10-Methylenetetrahydrofolate + Ammonia + CO2 + NADH + H+ (R01221, EC 1.4.1.27). Catalysed by glycine cleavage system P protein (glycine dehydrogenase): gcvP; dihydrolipoyl dehydrogenase: lpdA; glycine cleavage system T protein (aminomethyltransferase): gcvT; glycine cleavage system H protein: gcvH (KR767_02800).

## Cysteine biosynthesis, homocysteine + serine => cysteine (module M00338, complete in this genome)
1. L-Serine + L-Homocysteine => L-Cystathionine. L-Serine + L-Homocysteine <=> L-Cystathionine + H2O (R01290, EC 4.2.1.22). Catalysed by cystathionine beta-synthase: KR767_02960.
2. L-Cystathionine <=> L-Cysteine. L-Cystathionine + H2O <=> L-Cysteine + Ammonia + 2-Oxobutanoate (R01001, EC 4.4.1.1). Catalysed by cystathionine gamma-lyase: KR767_02925.

## Serine biosynthesis, glycerate-3P => serine (module M00020, partly present)
1. 3-Phospho-D-glycerate <=> 3-Phosphonooxypyruvate. 3-Phospho-D-glycerate + NAD+ <=> 3-Phosphonooxypyruvate + NADH + H+ (R01513, EC 1.1.1.95). Catalysed by D-3-phosphoglycerate dehydrogenase / 2-oxoglutarate reductase: serA (KR767_01235).
2. 3-Phosphonooxypyruvate <=> O-Phospho-L-serine. O-Phospho-L-serine + 2-Oxoglutarate <=> 3-Phosphonooxypyruvate + L-Glutamate (R04173, EC 2.6.1.52). Catalysed by phosphoserine aminotransferase: serC (KR767_00685).
3. O-Phospho-L-serine => L-Serine. Reaction R00582. No gene is listed for this step.

## Further reactions
Glycine <=> L-Serine. 5,10-Methylenetetrahydrofolate + Glycine + H2O <=> Tetrahydrofolate + L-Serine (R00945, EC 2.1.2.1). Catalysed by glycine hydroxymethyltransferase: KR767_11370.
L-Serine => Pyruvate. L-Serine <=> Pyruvate + Ammonia (R00220, EC 4.3.1.17, 4.3.1.19). Catalysed by L-serine dehydratase: KR767_12105; threonine dehydratase: KR767_15805, ilvA (KR767_16395).
Glycine <=> L-2-Amino-3-oxobutanoic acid. Acetyl-CoA + Glycine <=> CoA + L-2-Amino-3-oxobutanoic acid (R00371, EC 2.3.1.29). Catalysed by glycine C-acetyltransferase: kbl (KR767_14735).
L-Threonine => 2-Oxobutanoate. L-Threonine <=> 2-Oxobutanoate + Ammonia (R00996, EC 4.3.1.19). Catalysed by threonine dehydratase: KR767_15805, ilvA.
L-Threonine => L-2-Amino-3-oxobutanoic acid. L-Threonine + NAD+ <=> L-2-Amino-3-oxobutanoic acid + NADH + H+ (R01465, EC 1.1.1.103). Catalysed by threonine 3-dehydrogenase: tdh (KR767_14745).
L-Serine => L-Cysteine. L-Serine + Hydrogen sulfide <=> L-Cysteine + H2O (R00891, EC 4.2.1.22). Catalysed by cystathionine beta-synthase: KR767_02960.
L-Serine => Phosphatidylserine. CDP-diacylglycerol + L-Serine <=> CMP + Phosphatidylserine (R01800, EC 2.7.8.8). Catalysed by CDP-diacylglycerol---serine O-phosphatidyltransferase: pssA (KR767_13050).
L-Serine => L-Tryptophan. L-Serine + Indoleglycerol phosphate <=> L-Tryptophan + D-Glyceraldehyde 3-phosphate + H2O (R02722, EC 4.2.1.20). Catalysed by tryptophan synthase alpha chain: trpA (KR767_20370); tryptophan synthase beta chain: trpB (KR767_20375).
D-Glycerate <=> Hydroxypyruvate. D-Glycerate + NAD+ <=> Hydroxypyruvate + NADH + H+ (R01388, EC 1.1.1.81). Catalysed by glyoxylate/hydroxypyruvate/2-ketogluconate reductase: KR767_15115.
D-Glycerate <=> Hydroxypyruvate. D-Glycerate + NADP+ <=> Hydroxypyruvate + NADPH + H+ (R01392, EC 1.1.1.79, 1.1.1.81). Catalysed by glyoxylate/hydroxypyruvate/2-ketogluconate reductase: KR767_15115.
D-Glycerate => 3-Phospho-D-glycerate. ATP + D-Glycerate <=> ADP + 3-Phospho-D-glycerate (R01514, EC 2.7.1.31). Catalysed by D-glycerate 3-kinase: KR767_01655.
2-Phospho-D-glycerate <=> 3-Phospho-D-glycerate (R01518, EC 5.4.2.11). Catalysed by 2,3-bisphosphoglycerate-dependent phosphoglycerate mutase: gpmA (KR767_08255); 2,3-bisphosphoglycerate-dependent phosphoglycerate mutase: KR767_06105.

## Modules complete in this genome
Cysteine biosynthesis, homocysteine + serine => cysteine (M00338)
Threonine biosynthesis, aspartate => homoserine => threonine (M00018)
Betaine biosynthesis, choline => betaine (M00555)
Glycine cleavage system (M00621)
